Organism: Actinacidiphila rubida. Proteins placed by automatic annotation (unreviewed entries).

Other members. Genes: SAMN05216267_1001277 (A0A1H8DUM6)

Pathway: protein glycosylation (protein modification) in Actinacidiphila rubida.
